D-alanine biosynthesis in Pararobbsia alpina

Class: Amino-acid biosynthesis. Proteins placed by automatic annotation (unreviewed entries).

Sub-pathway: D-alanine from L-alanine
Step 1 of 1: alanine racemase (EC 5.1.1.1). Genes: dadX (LMG28138_03760, A0A6S7D3A6)
  L-alanine = D-alanine [RHEA:20249]
